EMBL GEMs Streptomyces yerevanensis NRRL B 16943: Galactose metabolism
Organism: Streptomyces yerevanensis NRRL B 16943
4 reactions and 3 genes.
The model file names no subsystems; reactions are grouped by the subsystem or pathway that their identifiers have in BiGG, VMH, KEGG or MetaCyc, so a group may be only a fragment of its pathway.

- Alpha-D-Galactose 1-phosphate + H+ + UTP <-> Diphosphate + UDPgalactose in the cytosol. Galactose 1 phosphate uridylyltransferase (EC 2.7.7.64), encoded by WP_033323086.1.
- H2O + Raffinose -> D-Galactose + Sucrose in the cytosol. Raffinose galactohydrolase (EC 3.2.1.22), encoded by WP_033329366.1.
- H2O + Tryptophanyl-beta-D-glucuronide -> D-Glucuronate + H+ + L-Tryptophan in the cytosol. Beta-glucuronidase (tryptophanyl), encoded by WP_033321548.1.
- L-Tryptophan + UDP-D-glucuronate <-> UDP + Tryptophanyl-beta-D-glucuronide in the cytosol. Glucuronosyltransferase (tryptophanyl), no gene assigned.